Mismatch repair - Rodentibacter caecimuris
KEGG pathway rhey03430
Organism: Rodentibacter caecimuris (Prokaryotes > Bacteria > other Gammaproteobacteria > Rodentibacter)
Genes are placed on KEGG's reference pathway by orthology. The organism may not use every step.
Class: Genetic Information Processing > Replication and repair

## Genes
* mutS (FEE42_06925): DNA mismatch repair protein MutS [K03555]
* mutL (FEE42_12310): DNA mismatch repair endonuclease MutL [K03572]
* mutH (FEE42_04770): DNA mismatch repair endonuclease MutH [K03573]
* uvrD (FEE42_11515): DNA helicase II [K03657; EC 5.6.2.4]
* sbcB (FEE42_01975): exodeoxyribonuclease I [K01141; EC 3.1.11.1]
* xseA (FEE42_03675): exodeoxyribonuclease VII large subunit [K03601; EC 3.1.11.6]
* xseB (FEE42_02020): exodeoxyribonuclease VII small subunit [K03602; EC 3.1.11.6]
* recJ (FEE42_02970): single-stranded-DNA-specific exonuclease RecJ [K07462; EC 3.1.-.-]
* FEE42_05285: single-stranded DNA-binding protein [K03111]
* FEE42_09880: single-stranded DNA-binding protein [K03111]
* dnaE (FEE42_07805): DNA polymerase III subunit alpha [K02337; EC 2.7.7.7]
* dnaN (FEE42_04105): DNA polymerase III subunit beta [K02338; EC 2.7.7.7]
* FEE42_00080: DNA polymerase III subunit gamma/tau [K02343; EC 2.7.7.7]
* holA (FEE42_09425): DNA polymerase III subunit delta [K02340; EC 2.7.7.7]
* FEE42_08110: DNA polymerase III subunit delta' [K02341; EC 2.7.7.7]
* dnaQ (FEE42_05515): DNA polymerase III subunit epsilon [K02342; EC 2.7.7.7]
* FEE42_12405: DNA polymerase III subunit chi [K02339; EC 2.7.7.7]
* holD (FEE42_11475): DNA polymerase III subunit psi [K02344; EC 2.7.7.7]
* ligA (FEE42_06450): NAD-dependent DNA ligase LigA [K01972; EC 6.5.1.2]
* FEE42_09400: Dam family site-specific DNA-(adenine-N6)-methyltransferase [K06223; EC 2.1.1.72]
